Organism: Pseudomonas berkeleyensis. Proteins placed by automatic annotation (unreviewed entries).

Sub-pathway: L-methionine from S-methyl-5-thio-alpha-D-ribose 1-phosphate
Step 1 of 6: S-methyl-5-thioribose-1-phosphate isomerase (EC 5.3.1.23). Genes: mtnA (HS968_15200, A0A7G5DI12)
  5-(methylsulfanyl)-alpha-D-ribose 1-phosphate = 5-(methylsulfanyl)-D-ribulose 1-phosphate [RHEA:19989]
  5-deoxy-alpha-D-ribose 1-phosphate = 5-deoxy-D-ribulose 1-phosphate [RHEA:61296]

Pathway: L-methionine biosynthesis via salvage pathway (amino-acid biosynthesis) in Pseudomonas berkeleyensis.
